Tricarboxylic acid cycle in Pseudonocardia thermophila

Class: Carbohydrate metabolism. Proteins placed by automatic annotation (unreviewed entries).

Sub-pathway: (S)-malate from fumarate
Step 1 of 1: fumarate hydratase (EC 4.2.1.2). Genes: fumC (SAMN05443637_114187, A0A1M6WI20)
  (S)-malate = fumarate + H2O [RHEA:12460]

Sub-pathway: isocitrate from oxaloacetate
Step 1 of 2: citrate synthase (unknown stereospecificity) (EC 2.3.3.16); citrate (Si)-synthase (EC 2.3.3.1). Genes: SAMN05443637_12063 (A0A1M6YKD2)
  oxaloacetate + acetyl-CoA + H2O = citrate + CoA + H(+) [RHEA:16845]
Step 2 of 2: aconitate hydratase (EC 4.2.1.3). Genes: SAMN05443637_101272 (A0A1M6NIL5)
  citrate = D-threo-isocitrate [RHEA:10336]

Sub-pathway: succinyl-CoA from 2-oxoglutarate (dehydrogenase route)
Step 1 of 1: dihydrolipoyllysine-residue succinyltransferase (EC 2.3.1.61); oxoglutarate dehydrogenase (succinyl-transferring) (EC 1.2.4.2). Genes: SAMN05443637_10280 (A0A1M6P6N8)
  N(6)-[(R)-dihydrolipoyl]-L-lysyl-[protein] + succinyl-CoA = N(6)-[(R)-S(8)-succinyldihydrolipoyl]-L-lysyl-[protein] + CoA [RHEA:15213]
  N(6)-[(R)-lipoyl]-L-lysyl-[protein] + 2-oxoglutarate + H(+) = N(6)-[(R)-S(8)-succinyldihydrolipoyl]-L-lysyl-[protein] + CO2 [RHEA:12188]

Sub-pathway: succinate from succinyl-CoA (ligase route)
Step 1 of 1: succinate--CoA ligase (ADP-forming) (EC 6.2.1.5); succinate--CoA ligase (GDP-forming) (EC 6.2.1.4). Genes: sucC (SAMN05443637_12716, A0A1M7AC03), sucD (SAMN05443637_12717, A0A1M7AC50)
  succinate + ATP + CoA = succinyl-CoA + ADP + phosphate [RHEA:17661]
  GTP + succinate + CoA = succinyl-CoA + GDP + phosphate [RHEA:22120]

Not placed at a step:
Other members. Genes: SAMN05443637_101406 (A0A1M6NQJ8), SAMN05443637_12069 (A0A1M6YKN3)
